MapMan bin: protein > synthesis > ribosome biogenesis > pre-rRNA processing and modifications > snoRNPs;protein > synthesis > ribosomal protein > eukaryotic > 60S subunit > L7A;protein > synthesis > ribosomal protein > eukaryotic > 60S subunit
Species: Chlamydomonas reinhardtii
Database: MapMan bin assignment (MapMan 3, JGI v5.5)
Parent bin: protein > synthesis > ribosome biogenesis > pre-rRNA processing and modifications > snoRNPs;protein > synthesis > ribosomal protein > eukaryotic > 60S subunit > L7A;protein > synthesis > ribosomal protein > eukaryotic
Child terms with annotated genes: protein > synthesis > ribosome biogenesis > pre-rRNA processing and modifications > snoRNPs;protein > synthesis > ribosomal protein > eukaryotic > 60S subunit > L7A;protein > synthesis > ribosomal protein > eukaryotic > 60S subunit > L7/L30/S12 (1)

protein > synthesis > ribosome biogenesis > pre-rRNA processing and modifications > snoRNPs;protein > synthesis > ribosomal protein > eukaryotic > 60S subunit > L7A;protein > synthesis > ribosomal protein > eukaryotic > 60S subunit > L7/L30/S12 (1):
CHLRE_06g249250v5
